Glycolysis in Urechidicola croceus LPB0138

Genome GCF_001761325.1 (Bacteroidota); 11 of 18 orthologous groups present.

- Pgi, Glucose-6-phosphate isomerase (COG0166; EC 5.3.1.9): LPB138_RS12040 (WP_070237524.1, 523 aa)
  alpha-D-glucose 6-phosphate = beta-D-fructose 6-phosphate
- PfkA, 6-phosphofructokinase, ATP- or PPi-dependent (COG0205; EC 2.7.1.11;EC 2.7.1.90): LPB138_RS06325 (WP_070236454.1, 329 aa), LPB138_RS11420 (WP_070237410.1, 324 aa)
  beta-D-fructose 6-phosphate + ATP = beta-D-fructose 1,6-bisphosphate + ADP + H(+); beta-D-fructose 6-phosphate + diphosphate = beta-D-fructose 1,6-bisphosphate + phosphate + H(+)
- RbsK, 6-phosphofructokinase, ribokinase family (COG0524; EC 2.7.1.11): LPB138_RS03135 (WP_070235851.1, 294 aa), LPB138_RS07710 (WP_070236714.1, 336 aa), LPB138_RS09950 (WP_070237142.1, 308 aa)
  beta-D-fructose 6-phosphate + ATP = beta-D-fructose 1,6-bisphosphate + ADP + H(+)
- Fba, Fructose bisphosphate aldolase, class II (COG0191; EC 4.1.2.13): LPB138_RS13555 (WP_070237803.1, 355 aa)
  beta-D-fructose 1,6-bisphosphate = D-glyceraldehyde 3-phosphate + dihydroxyacetone phosphate
- FbaB, Fructose bisphosphate aldolase, class IA (COG1830; EC 4.1.2.13): LPB138_RS11435 (WP_070237414.1, 353 aa)
  beta-D-fructose 1,6-bisphosphate = D-glyceraldehyde 3-phosphate + dihydroxyacetone phosphate
- TpiA, Triosephosphate isomerase (COG0149; EC 5.3.1.1): LPB138_RS06745 (WP_070236529.1, 252 aa)
  D-glyceraldehyde 3-phosphate = dihydroxyacetone phosphate
- GapA, Glyceraldehyde-3-phosphate dehydrogenase (COG0057; EC 1.2.1.12): LPB138_RS00045 (WP_070235304.1, 480 aa), LPB138_RS06320 (WP_070236453.1, 333 aa), LPB138_RS11440 (WP_034886831.1, 337 aa)
  D-glyceraldehyde 3-phosphate + phosphate + NAD(+) = (2R)-3-phospho-glyceroyl phosphate + NADH + H(+)
- Pgk, 3-phosphoglycerate kinase (COG0126; EC 2.7.2.3): LPB138_RS10730 (WP_070237287.1, 395 aa)
  (2R)-3-phosphoglycerate + ATP = (2R)-3-phospho-glyceroyl phosphate + ADP
- GpmI, Phosphoglycerate mutase, BPG-independent (COG0696; EC 5.4.2.12): LPB138_RS09000 (WP_070236968.1, 505 aa)
  (2R)-2-phosphoglycerate = (2R)-3-phosphoglycerate
- Eno, Enolase (COG0148; EC 4.2.1.11): LPB138_RS14545 (WP_070237986.1, 429 aa)
  (2R)-2-phosphoglycerate = phosphoenolpyruvate + H2O
- PykF, Pyruvate kinase (COG0469; EC 2.7.1.40): LPB138_RS11865 (WP_070237481.1, 474 aa)
  pyruvate + ATP = phosphoenolpyruvate + ADP + H(+)
Not found in this genome: Glk (COG0837), Hxk (COG5026), OxdD (COG2140), Pfk2 (COG4809), Fba1 (COG3588), GpmA (COG0588), ApgM (COG3635)
